Pathway: Galactose metabolism - Candidatus Saccharimonas aalborgensis
KEGG pathway saal00052
Organism: Candidatus Saccharimonas aalborgensis (Prokaryotes > Bacteria > Bacteria incertae sedis > Saccharimonas)
Derived from the reference map by orthology, which does not show that the pathway is active here.
Class: Metabolism > Carbohydrate metabolism

## Reactions
- Sucrose => D-Glucose + D-Fructose. Sucrose + H2O <=> D-Fructose + D-Glucose (R00801, EC 3.2.1.20). Catalysed by alpha-glucosidase: L336_0186.
- D-Glucose 1-phosphate <=> UDP-glucose. UTP + D-Glucose 1-phosphate <=> Diphosphate + UDP-glucose (R00289, EC 2.7.7.9). Catalysed by UTP--glucose-1-phosphate uridylyltransferase: L336_0072, L336_0730.
